Organism: Rariglobus hedericola. Proteins placed by automatic annotation (unreviewed entries).

Sub-pathway: GDP-L-fucose from GDP-alpha-D-mannose
Step 2 of 2: GDP-L-fucose synthase (EC 1.1.1.271). Genes: fcl (FPL22_03860, A0A556QP79)
  GDP-beta-L-fucose + NADP(+) = GDP-4-dehydro-alpha-D-rhamnose + NADPH + H(+) [RHEA:18885]

Pathway: GDP-L-fucose biosynthesis via de novo pathway (nucleotide-sugar biosynthesis) in Rariglobus hedericola.
